A KEGG organism pathway
Organism: Paucilactobacillus nenjiangensis (Prokaryotes > Bacteria > Bacilli > Paucilactobacillus)
Derived from the reference map by orthology, which does not show that the pathway is active here.

[Reaction sequence 1]
1) 5-(2-Hydroxyethyl)-4-methylthiazole => 4-Methyl-5-(2-phosphooxyethyl)thiazole. ATP + 5-(2-Hydroxyethyl)-4-methylthiazole <=> ADP + 4-Methyl-5-(2-phosphooxyethyl)thiazole (R04448, EC 2.7.1.50). Catalysed by hydroxyethylthiazole kinase: thiM (F0161_10300).
2) New starting compound: 4-Amino-5-hydroxymethyl-2-methylpyrimidine => 4-Amino-2-methyl-5-(phosphooxymethyl)pyrimidine. ATP + 4-Amino-5-hydroxymethyl-2-methylpyrimidine <=> ADP + 4-Amino-2-methyl-5-(phosphooxymethyl)pyrimidine (R03471, EC 2.7.1.49). Catalysed by hydroxymethylpyrimidine/phosphomethylpyrimidine kinase: thiD (F0161_00480), thiD (F0161_10295).
3) 4-Amino-2-methyl-5-(phosphooxymethyl)pyrimidine => 4-Amino-5-hydroxymethyl-2-methylpyrimidine diphosphate. ATP + 4-Amino-2-methyl-5-(phosphooxymethyl)pyrimidine <=> ADP + 4-Amino-5-hydroxymethyl-2-methylpyrimidine diphosphate (R04509, EC 2.7.4.7). Catalysed by hydroxymethylpyrimidine/phosphomethylpyrimidine kinase: thiD.
4) 4-Amino-5-hydroxymethyl-2-methylpyrimidine diphosphate + 4-Methyl-5-(2-phosphooxyethyl)thiazole => Thiamin monophosphate. 4-Amino-5-hydroxymethyl-2-methylpyrimidine diphosphate + 4-Methyl-5-(2-phosphooxyethyl)thiazole <=> Diphosphate + Thiamin monophosphate (R03223, EC 2.5.1.3). Catalysed by thiamine-phosphate pyrophosphorylase: F0161_10290.

[Further reactions]
Adenylyl-[sulfur-carrier protein] => Thiocarboxy-[sulfur-carrier protein]. [Enzyme]-S-sulfanylcysteine + Adenylyl-[sulfur-carrier protein] + Reduced acceptor <=> AMP + Thiocarboxy-[sulfur-carrier protein] + [Enzyme]-cysteine + Acceptor (R07461, EC 2.8.1.4). Catalysed by tRNA uracil 4-sulfurtransferase: thiI (F0161_08360).
4-Amino-5-hydroxymethyl-2-methylpyrimidine diphosphate + 2-(2-Carboxy-4-methylthiazol-5-yl)ethyl phosphate => Thiamin monophosphate. 4-Amino-5-hydroxymethyl-2-methylpyrimidine diphosphate + 2-(2-Carboxy-4-methylthiazol-5-yl)ethyl phosphate <=> Thiamin monophosphate + Diphosphate + CO2 (R10712, EC 2.5.1.3). Catalysed by thiamine-phosphate pyrophosphorylase: F0161_10290.
Thiamin monophosphate => Thiamine. Thiamin monophosphate + H2O <=> Thiamine + Orthophosphate (R02135, EC 3.1.3.100). Catalysed by ribosome biogenesis GTPase / thiamine phosphate phosphatase: rsgA (F0161_05500).
Thiamine => Thiamin diphosphate. ATP + Thiamine <=> AMP + Thiamin diphosphate (R00619, EC 2.7.6.2). Catalysed by thiamine pyrophosphokinase: F0161_05510.
Thiamin diphosphate => Thiamin monophosphate. Thiamin diphosphate + H2O <=> Thiamin monophosphate + Orthophosphate (R00615, EC 3.6.1.-). Catalysed by ribosome biogenesis GTPase / thiamine phosphate phosphatase: rsgA.
Thiamin diphosphate => Thiamin triphosphate. Thiamin diphosphate + ADP <=> Thiamin triphosphate + AMP (R11319, EC 2.7.4.3). Catalysed by adenylate kinase: F0161_03660.
Thiamine => 4-Amino-5-hydroxymethyl-2-methylpyrimidine + 5-(2-Hydroxyethyl)-4-methylthiazole. Thiamine + H2O <=> 4-Amino-5-hydroxymethyl-2-methylpyrimidine + 5-(2-Hydroxyethyl)-4-methylthiazole + H+ (R02133, EC 3.5.99.2). Catalysed by thiaminase (transcriptional activator TenA): tenA (F0161_10335).
4-Amino-5-aminomethyl-2-methylpyrimidine => 4-Amino-5-hydroxymethyl-2-methylpyrimidine. 4-Amino-5-aminomethyl-2-methylpyrimidine + H2O <=> 4-Amino-5-hydroxymethyl-2-methylpyrimidine + Ammonia (R09993, EC 3.5.99.2). Catalysed by thiaminase (transcriptional activator TenA): tenA.
[Enzyme]-cysteine + L-Cysteine => [Enzyme]-S-sulfanylcysteine. [Enzyme]-cysteine + L-Cysteine <=> [Enzyme]-S-sulfanylcysteine + L-Alanine (R07460, EC 2.8.1.7). Catalysed by cysteine desulfurase: F0161_07640, F0161_08365.

Name of this pathway: Thiamine metabolism - Paucilactobacillus nenjiangensis
KEGG pathway lnn00730
Class: Metabolism > Metabolism of cofactors and vitamins

[Modules complete in this genome]
Thiamine salvage pathway, HMP/HET => TMP (M00899)
